Coenzyme A biosynthesis in Reinekea blandensis MED297

Class: Cofactor biosynthesis. Proteins placed by automatic annotation (unreviewed entries).

Sub-pathway: CoA from (R)-pantothenate
Step 1 of 5: pantothenate kinase (EC 2.7.1.33). Genes: coaX (MED297_06738, A4BF44)
  (R)-pantothenate + ATP = (R)-4'-phosphopantothenate + ADP + H(+) [RHEA:16373]
Step 3 of 5: phosphopantothenoylcysteine decarboxylase (EC 4.1.1.36); phosphopantothenate--cysteine ligase (CTP) (EC 6.3.2.5). Genes: coaBC (MED297_10136, A4BAA5)
  N-[(R)-4-phosphopantothenoyl]-L-cysteine + H(+) = (R)-4'-phosphopantetheine + CO2 [RHEA:16793]
  (R)-4'-phosphopantothenate + L-cysteine + CTP = N-[(R)-4-phosphopantothenoyl]-L-cysteine + CMP + diphosphate + H(+) [RHEA:19397]
Step 4 of 5: pantetheine-phosphate adenylyltransferase (EC 2.7.7.3). Genes: coaD (MED297_10646, A4BAK7)
  (R)-4'-phosphopantetheine + ATP + H(+) = 3'-dephospho-CoA + diphosphate [RHEA:19801]
Step 5 of 5: dephospho-CoA kinase (EC 2.7.1.24). Genes: coaE (MED297_03492, A4BKF8)
  3'-dephospho-CoA + ATP = ADP + CoA + H(+) [RHEA:18245]
